Organism: Litomosoides sigmodontis. Proteins placed by automatic annotation (unreviewed entries).

Sub-pathway: glutathione from L-cysteine and L-glutamate
Step 1 of 2: glutamate--cysteine ligase (EC 6.3.2.2). Genes: NLS_LOCUS3775 (A0A3P6SY65)
  L-cysteine + L-glutamate + ATP = gamma-L-glutamyl-L-cysteine + ADP + phosphate + H(+) [RHEA:13285]
Step 2 of 2: glutathione synthase (EC 6.3.2.3). Genes: NLS_LOCUS6375 (A0A3P6TKF5)
  gamma-L-glutamyl-L-cysteine + glycine + ATP = glutathione + ADP + phosphate + H(+) [RHEA:13557]

Not placed at a step:
Other members. Genes: NLS_LOCUS51 (A0A3P6S4Q2)

Pathway: glutathione biosynthesis (sulfur metabolism) in Litomosoides sigmodontis.
